A KEGG organism pathway
Organism: Thalassospira sp. GO-4 (Prokaryotes > Bacteria > Alphaproteobacteria > Thalassospira)
Genes are placed on KEGG's reference pathway by orthology. The organism may not use every step.

[Reaction sequence 1 (genes listed for only part of it)]
1. Chorismate <=> 4-Hydroxybenzoate. Reaction R01302. No gene is listed for this step.
2. 4-Hydroxybenzoate + all-trans-Polyprenyl diphosphate => 4-Hydroxy-3-polyprenylbenzoate. all-trans-Polyprenyl diphosphate + 4-Hydroxybenzoate <=> 4-Hydroxy-3-polyprenylbenzoate + Diphosphate (R05000, EC 2.5.1.39). Catalysed by 4-hydroxybenzoate polyprenyltransferase: ubiA (M9H61_09615).
3. 4-Hydroxy-3-polyprenylbenzoate => 2-Polyprenylphenol. 2-Polyprenylphenol + CO2 <=> 4-Hydroxy-3-polyprenylbenzoate (R04985, EC 4.1.1.98). Catalysed by 4-hydroxy-3-polyprenylbenzoate decarboxylase: M9H61_09645; flavin prenyltransferase: M9H61_20165.
4. 2-Polyprenylphenol => 2-Polyprenyl-6-hydroxyphenol. 2-Polyprenylphenol + Prephenate + Acceptor <=> 2-Polyprenyl-6-hydroxyphenol + Phenylpyruvate + CO2 + Reduced acceptor (R13439, EC 1.97.1.15). Catalysed by 2-(all-trans-polyprenyl)phenol 6-hydroxylase (prephenate) UbiU: M9H61_18180; 2-(all-trans-polyprenyl)phenol 6-hydroxylase (prephenate) UbiV: M9H61_18175.
5. 2-Polyprenyl-6-hydroxyphenol => 2-Polyprenyl-6-methoxyphenol. 2-Polyprenyl-6-hydroxyphenol + S-Adenosyl-L-methionine <=> 2-Polyprenyl-6-methoxyphenol + S-Adenosyl-L-homocysteine (R08769, EC 2.1.1.222). Catalysed by 2-polyprenyl-6-hydroxyphenyl methylase / 3-demethylubiquinone-9 3-methyltransferase: ubiG (M9H61_19990).
6. 2-Polyprenyl-6-methoxyphenol => 2-Methoxy-6-all-trans-polyprenyl-1,4-benzoquinol. 2-Polyprenyl-6-methoxyphenol + Prephenate + Acceptor <=> 2-Methoxy-6-all-trans-polyprenyl-1,4-benzoquinol + Phenylpyruvate + CO2 + Reduced acceptor (R13440, EC 1.97.1.15). Catalysed by 2-(all-trans-polyprenyl)phenol 6-hydroxylase (prephenate) UbiU: M9H61_18180; 2-(all-trans-polyprenyl)phenol 6-hydroxylase (prephenate) UbiV: M9H61_18175.
7. 2-Methoxy-6-all-trans-polyprenyl-1,4-benzoquinol => 5-Methoxy-2-methyl-3-(all-trans-polyprenyl)benzene-1,4-diol. S-Adenosyl-L-methionine + 2-Methoxy-6-all-trans-polyprenyl-1,4-benzoquinol <=> S-Adenosyl-L-homocysteine + 5-Methoxy-2-methyl-3-(all-trans-polyprenyl)benzene-1,4-diol (R09737, EC 2.1.1.201). Catalysed by demethylmenaquinone methyltransferase / 2-methoxy-6-polyprenyl-1,4-benzoquinol methylase: ubiE (M9H61_12510).
8. 5-Methoxy-2-methyl-3-(all-trans-polyprenyl)benzene-1,4-diol => 3-Demethylubiquinol. 5-Methoxy-2-methyl-3-(all-trans-polyprenyl)benzene-1,4-diol + Prephenate + Acceptor <=> 3-Demethylubiquinol + Phenylpyruvate + CO2 + Reduced acceptor (R13441, EC 1.97.1.15). Catalysed by 2-(all-trans-polyprenyl)phenol 6-hydroxylase (prephenate) UbiU: M9H61_18180; 2-(all-trans-polyprenyl)phenol 6-hydroxylase (prephenate) UbiV: M9H61_18175.
9. 3-Demethylubiquinol => Ubiquinol. S-Adenosyl-L-methionine + 3-Demethylubiquinol <=> S-Adenosyl-L-homocysteine + Ubiquinol (R12657, EC 2.1.1.64). Catalysed by 2-polyprenyl-6-hydroxyphenyl methylase / 3-demethylubiquinone-9 3-methyltransferase: ubiG.

[Further reactions]
Demethylmenaquinol => Menaquinol. Demethylmenaquinol + S-Adenosyl-L-methionine <=> Menaquinol + S-Adenosyl-L-homocysteine (R09736, EC 2.1.1.163). Catalysed by demethylmenaquinone methyltransferase / 2-methoxy-6-polyprenyl-1,4-benzoquinol methylase: ubiE.
2-Polyprenyl-6-methoxyphenol => 2-Methoxy-6-all-trans-polyprenyl-1,4-benzoquinol. 2-Polyprenyl-6-methoxyphenol + Oxygen <=> 2-Methoxy-6-all-trans-polyprenyl-1,4-benzoquinol + H2O (R12658, EC 1.14.13.-). Catalysed by 2-octaprenyl-6-methoxyphenol hydroxylase: M9H61_02070, ubiH (M9H61_15355).
Phylloquinone => Phylloquinol. Phylloquinone + NADH + H+ <=> Phylloquinol + NAD+ (R03816, EC 1.6.5.2). Catalysed by NAD(P)H dehydrogenase (quinone): wrbA (M9H61_08665); NAD(P)H dehydrogenase (quinone): M9H61_01220.
Menaquinone => Menaquinol. Menaquinone + H+ + NADH <=> Menaquinol + NAD+ (R02964, EC 1.6.5.2). Catalysed by NAD(P)H dehydrogenase (quinone): wrbA; NAD(P)H dehydrogenase (quinone): M9H61_01220.
3-(4-Hydroxyphenyl)pyruvate => Homogentisate. 3-(4-Hydroxyphenyl)pyruvate + Oxygen <=> Homogentisate + CO2 (R02521, EC 1.13.11.27). Catalysed by 4-hydroxyphenylpyruvate dioxygenase: hppD (M9H61_10410).
4-Hydroxybenzoyl-CoA => 4-Hydroxybenzoate. 4-Hydroxybenzoyl-CoA + H2O <=> 4-Hydroxybenzoate + CoA (R01301, EC 3.1.2.23). Catalysed by 4-hydroxybenzoyl-CoA thioesterase: M9H61_20360.
2-Polyprenyl-6-methoxyphenol + Oxygen <=> 2-Polyprenyl-6-methoxy-1,4-benzoquinone + H2O (R08773, EC 1.14.13.-). Catalysed by 2-octaprenyl-6-methoxyphenol hydroxylase: M9H61_02070, ubiH.
2-Polyprenyl-6-methoxy-1,4-benzoquinone + S-Adenosyl-L-methionine <=> 2-Polyprenyl-3-methyl-6-methoxy-1,4-benzoquinone + S-Adenosyl-L-homocysteine (R08774). Catalysed by demethylmenaquinone methyltransferase / 2-methoxy-6-polyprenyl-1,4-benzoquinol methylase: ubiE.

[Other genes on the map]
M9H61_18185: SCP2 sterol-binding domain-containing protein [K24843]

The pathway described above: Ubiquinone and other terpenoid-quinone biosynthesis - Thalassospira sp. GO-4
KEGG pathway thgo00130
Class: Metabolism > Metabolism of cofactors and vitamins
